Lipoate biosynthesis in Acidipropionibacterium acidipropionici ATCC 4875

Genome GCF_000310065.1 (Actinomycetota); 3 of 3 orthologous groups present.

- LipA, Lipoate synthase (COG0320; EC 2.8.1.8): PACID_RS05950 (WP_015069940.1, 329 aa)
- LipB, Lipoate-protein ligase B (COG0321; EC 2.3.1.181): PACID_RS05965 (WP_233419792.1, 243 aa)
- LplA, Lipoate-protein ligase A (COG0095; EC 6.3.1.20): PACID_RS00495 (WP_015068872.1, 353 aa)
